Pathway: Endocytosis - Kazachstania africana
KEGG pathway kaf04144
Organism: Kazachstania africana (Eukaryotes > Fungi > Ascomycetes > Saccharomycetes)
Projected from a reference pathway through KEGG orthologs, so not all of it need apply to this organism.
Class: Cellular Processes > Transport and catabolism

Endocytosis is a mechanism for cells to remove ligands, nutrients, and plasma membrane (PM) proteins, and lipids from the cell surface, bringing them into the cell interior. Transmembrane proteins entering through clathrin-dependent endocytosis (CDE) have sequences in their cytoplasmic domains that bind to the APs (adaptor-related protein complexes) and enable their rapid removal from the PM. In addition to APs and clathrin, there are numerous accessory proteins including dynamin. Depending on the various proteins that enter the endosome membrane, these cargoes are sorted to distinct destinations. Some cargoes, such as nutrient receptors, are recycled back to the PM. Ubiquitylated membrane proteins, such as activated growth-factor receptors, are sorted into intraluminal vesicles and eventually end up in the lysosome lumen via multivesicular endosomes (MVEs). There are distinct mechanisms of clathrin-independent endocytosis (CIE) depending upon the cargo and the cell type.

## Interactions and regulation (reference wiring, genes placed by orthology)
KAFR0B06650 binds KAFR0D04440.
KAFR0G01300 binds KAFR0B00410.
KAFR0B00410 binds KAFR0D00570.
KAFR0A00870 binds KAFR0D02870.
KAFR0D02870 binds KAFR0A04140.
KAFR0A03400 binds the complex of KAFR0B00410 + KAFR0D00570 and KAFR0D03440.
KAFR0F00930 binds KAFR0D03360.
KAFR0B04040 binds KAFR0A04140.

## Genes
KAFR0J01900 (KAFR_0J01900): hypothetical protein [K07941]
KAFR0B06280 (KAFR_0B06280): hypothetical protein [K00889; EC 2.7.1.68]
KAFR0H01810 (KAFR_0H01810): hypothetical protein [K00889; EC 2.7.1.68]
KAFR0A03420 (KAFR_0A03420): hypothetical protein [K01115; EC 3.1.4.4]
KAFR0F04120 (KAFR_0F04120): hypothetical protein [K04646]
KAFR0H01100 (KAFR_0H01100): hypothetical protein [K11824]
KAFR0C06290 (KAFR_0C06290): hypothetical protein [K11825]
KAFR0C01020 (KAFR_0C01020): hypothetical protein [K11826]
KAFR0E00350 (KAFR_0E00350): hypothetical protein [K11827]
KAFR0E03640 (KAFR_0E03640): hypothetical protein [K12562]
KAFR0B00890 (KAFR_0B00890): hypothetical protein [K12471]
KAFR0B05800 (KAFR_0B05800): hypothetical protein [K12471]
KAFR0B06740 (KAFR_0B06740): hypothetical protein [K12471]
KAFR0L01460 (KAFR_0L01460): hypothetical protein [K12471]
KAFR0B00590 (KAFR_0B00590): hypothetical protein [K12472]
KAFR0G00820 (KAFR_0G00820): hypothetical protein [K12472]
KAFR0B02100 (KAFR_0B02100): hypothetical protein [K10591; EC 2.3.2.26]
KAFR0G02420 (KAFR_0G02420): hypothetical protein [K23612]
KAFR0C01040 (KAFR_0C01040): hypothetical protein [K17260]
KAFR0D03700 (KAFR_0D03700): hypothetical protein [K18584]
KAFR0A04480 (KAFR_0A04480): hypothetical protein [K05757]
KAFR0C04660 (KAFR_0C04660): hypothetical protein [K05758]
KAFR0G03070 (KAFR_0G03070): hypothetical protein [K05756]
KAFR0C03910 (KAFR_0C03910): hypothetical protein [K05755]
KAFR0L00990 (KAFR_0L00990): hypothetical protein [K05754]
KAFR0A07780 (KAFR_0A07780): hypothetical protein [K03283]
KAFR0F00250 (KAFR_0F00250): hypothetical protein [K03283]
KAFR0I01380 (KAFR_0I01380): hypothetical protein [K03283]
KAFR0K01860 (KAFR_0K01860): hypothetical protein [K03283]
KAFR0D03350 (KAFR_0D03350): hypothetical protein [K10364]
KAFR0A02570 (KAFR_0A02570): hypothetical protein [K10365]
KAFR0C05770 (KAFR_0C05770): hypothetical protein [K18467]
KAFR0A00830 (KAFR_0A00830): hypothetical protein [K18466]
KAFR0G00540 (KAFR_0G00540): hypothetical protein [K18468]
KAFR0C05050 (KAFR_0C05050): hypothetical protein [K17918]
KAFR0C02590 (KAFR_0C02590): hypothetical protein [K11839; EC 3.4.19.12]
KAFR0G02670 (KAFR_0G02670): hypothetical protein [K07897; EC 3.6.5.2]
KAFR0F00930 (KAFR_0F00930): hypothetical protein [K12182]
KAFR0D03360 (KAFR_0D03360): hypothetical protein [K04705]
KAFR0I02270 (KAFR_0I02270): hypothetical protein [K12183]
KAFR0B04040 (KAFR_0B04040): hypothetical protein [K12187]
KAFR0E01000 (KAFR_0E01000): hypothetical protein [K12184]
KAFR0B01880 (KAFR_0B01880): hypothetical protein [K12188]
KAFR0A05760 (KAFR_0A05760): hypothetical protein [K12190]
KAFR0G00860 (KAFR_0G00860): hypothetical protein [K12189]
KAFR0D03290 (KAFR_0D03290): hypothetical protein [K12195]
KAFR0D02870 (KAFR_0D02870): hypothetical protein [K12194]
KAFR0B01430 (KAFR_0B01430): hypothetical protein [K12193]
KAFR0D03440 (KAFR_0D03440): hypothetical protein [K12191]
KAFR0A00870 (KAFR_0A00870): hypothetical protein [K15053]
KAFR0B00410 (KAFR_0B00410): hypothetical protein [K12196]
KAFR0D00570 (KAFR_0D00570): hypothetical protein [K12199]
KAFR0A03400 (KAFR_0A03400): hypothetical protein [K12197]
KAFR0G01300 (KAFR_0G01300): hypothetical protein [K12198]
KAFR0D03920 (KAFR_0D03920): hypothetical protein [K19476]
KAFR0A04140 (KAFR_0A04140): hypothetical protein [K12200]
KAFR0D02430 (KAFR_0D02430): hypothetical protein [K17917]
KAFR0A03120 (KAFR_0A03120): hypothetical protein [K04513]
KAFR0B00480 (KAFR_0B00480): hypothetical protein [K04513]
KAFR0A03560 (KAFR_0A03560): hypothetical protein [K07888]
KAFR0D04440 (KAFR_0D04440): hypothetical protein [K12481]
KAFR0B06650 (KAFR_0B06650): hypothetical protein [K12479]
KAFR0E01670 (KAFR_0E01670): hypothetical protein [K17919]
KAFR0B01660 (KAFR_0B01660): hypothetical protein [K07901]
KAFR0C03330 (KAFR_0C03330): hypothetical protein [K07901]
KAFR0F04160 (KAFR_0F04160): hypothetical protein [K07905]
KAFR0C04020 (KAFR_0C04020): hypothetical protein [K10396; EC 5.6.1.3]
KAFR0B06320 (KAFR_0B06320): hypothetical protein [K04393]
KAFR0C03000 (KAFR_0C03000): hypothetical protein [K12486]
KAFR0I01910 (KAFR_0I01910): hypothetical protein [K12486]
KAFR0L00790 (KAFR_0L00790): hypothetical protein [K12486]
KAFR0G01190 (KAFR_0G01190): hypothetical protein [K12488]
KAFR0F00260 (KAFR_0F00260): hypothetical protein [K12492]
KAFR0K02050 (KAFR_0K02050): hypothetical protein [K12493]
KAFR0B05990 (KAFR_0B05990): hypothetical protein [K18442]
KAFR0H02860 (KAFR_0H02860): hypothetical protein [K18443]
KAFR0B01090 (KAFR_0B01090): hypothetical protein [K07937]
KAFR0L01290 (KAFR_0L01290): hypothetical protein [K07937]
